Organism: Rattus norvegicus (translated from human by orthology)

Regulation collected from pathway and interaction resources:
- Chek1 (Serine/threonine-protein kinase Chk1) inhibits [this gene product] [PhosphoSite, REACH, Reactome, SIGNOR, Sparser, iPTMnet; PMID 23954429]
- A6HJD2 represses transcription of [this gene product] [TRRUST; PMID 17096023]
- E2f4 regulates transcription of [this gene product] [HTRIdb; PMID 17531812]
- Esr1 regulates transcription of [this gene product] [HTRIdb; PMID 18414489]
- Binding partners, no direction known: Bmi1 [HPRD, SPIKE; PMID 11171983, 16189514]; Epc1 [HINT, HPRD, InnateDB; PMID 15536069, 23082233]; Ezh2 [BioGRID, HPRD, InnateDB; PMID 16565076, 15536069]; Pcgf6 [HPRD, SPIKE; PMID 11171983, 16189514]; Rybp [HINT, HPRD, IntAct, Lit-BM-17, SPIKE; PMID 11171983, 33961781, 12411495, 26186194, 27705803, 16189514]; Tfdp1 [HINT, HPRD, HuRI, IntAct, SPIKE, Wang; PMID 26871637, 33961781, 9704927, 15536069, 9501179, 16189514, 20211142, 25416956, 32296183]; Tfdp2 [HINT, HPRD, HuRI, IntAct, SPIKE, Wang; PMID 26871637, 33961781, 9704927, 9501179, 9689056, 16189514, 21516116, 25416956, 32296183]

Target: E2f6
Identifier: D4ACR8